One subsystem of 9627 (GEMsforTrophicLevels), a genome-scale metabolic model of Vulpes vulpes: 16 reactions and 13 genes.

1. HMR_1535, EC 1.3.1.72
   H+ + lanosterol + NADPH -> 24,25-dihydrolanosterol + NADP+  (cytosol)
   Genes: DHCR24

2. Sterol 14Alpha-Demethylase, EC 1.14.13.70
   24,25-dihydrolanosterol + H+ + NADPH + O2 -> 4,4-dimethyl-14alpha-hydroxymethyl-5alpha-cholesta-8-en-3beta-ol + H2O + NADP+  (cytosol)
   Genes: CYP51A1

3. Sterol 14Alpha-Demethylase, EC 1.14.13.70
   4,4-dimethyl-14alpha-hydroxymethyl-5alpha-cholesta-8-en-3beta-ol + H+ + NADPH + O2 -> 4,4-dimethyl-14alpha-formyl-5alpha-cholesta-8-en-3beta-ol + 2 H2O + NADP+  (cytosol)
   Genes: CYP51A1

4. Sterol 14Alpha-Demethylase, EC 1.14.13.70
   4,4-dimethyl-14alpha-formyl-5alpha-cholesta-8-en-3beta-ol + NADPH + O2 -> 4,4-dimethyl-5alpha-cholesta-8,14-dien-3-beta-ol + formate + H2O + NADP+  (cytosol)
   Genes: CYP51A1

5. Delta14-Sterol Reductase, EC 1.3.1.70
   4,4-dimethyl-5alpha-cholesta-8,14-dien-3-beta-ol + H+ + NADPH -> 4,4-dimethyl-5alpha-cholesta-8-en-3-beta-ol + NADP+  (cytosol)
   Genes: LBR or TM7SF2
   Evidence: PMID 11111101

6. Methylsterol Monooxygenase, EC 1.14.13.72
   4,4-dimethyl-5alpha-cholesta-8-en-3-beta-ol + H+ + NADPH + O2 -> 4alpha-hydroxymethyl-4beta-methyl-5alpha-cholesta-8-en-3beta-ol + H2O + NADP+  (cytosol)
   Genes: ENSVVUG00000000008 or FAXDC2 or LOC112932596 or LOC112912394 or ENSVVUG00000010800 or MSMO1

7. Methylsterol Monooxygenase, EC 1.14.13.72
   4alpha-hydroxymethyl-4beta-methyl-5alpha-cholesta-8-en-3beta-ol + H+ + NADPH + O2 -> 4alpha-formyl-4beta-methyl-5alpha-cholesta-8-en-3beta-ol + 2 H2O + NADP+  (cytosol)
   Genes: ENSVVUG00000000008 or FAXDC2 or LOC112932596 or LOC112912394 or ENSVVUG00000010800 or MSMO1

8. Methylsterol Monooxygenase, EC 1.14.13.72
   4alpha-formyl-4beta-methyl-5alpha-cholesta-8-en-3beta-ol + H+ + NADPH + O2 -> 4alpha-carboxy-4beta-methyl-5alpha-cholesta-8-en-3beta-ol + H2O + NADP+  (cytosol)
   Genes: ENSVVUG00000000008 or FAXDC2 or LOC112932596 or LOC112912394 or ENSVVUG00000010800 or MSMO1

9. 3Beta-Hydroxysteroid-4Alpha-Carboxylate 3-Dehydrogenase (Decarboxylating), EC 1.1.1.170
   4alpha-carboxy-4beta-methyl-5alpha-cholesta-8-en-3beta-ol + NADP+ -> 4alpha-methyl-5alpha-cholesta-8-en-3-one + CO2 + H+ + NADPH  (cytosol)
   Genes: NSDHL

10. 3Beta-Hydroxysteroid 3-Dehydrogenase, EC 1.1.1.270
   4alpha-methyl-5alpha-cholesta-8-en-3-one + H+ + NADPH -> 4alpha-methyl-cholesta-8-enol + NADP+  (cytosol)
   Genes: HSD17B7

11. Methylsterol Monooxygenase, EC 1.14.13.72
   4alpha-methyl-cholesta-8-enol + H+ + NADPH + O2 -> 4alpha-hydroxymethyl-5alpha-cholesta-8-en-3beta-ol + H2O + NADP+  (cytosol)
   Genes: ENSVVUG00000000008 or FAXDC2 or LOC112932596 or LOC112912394 or ENSVVUG00000010800 or MSMO1

12. Methylsterol Monooxygenase, EC 1.14.13.72
   4alpha-hydroxymethyl-5alpha-cholesta-8-en-3beta-ol + H+ + NADPH + O2 -> 4alpha-formyl-5alpha-cholesta-8-en-3beta-ol + 2 H2O + NADP+  (cytosol)
   Genes: ENSVVUG00000000008 or FAXDC2 or LOC112932596 or LOC112912394 or ENSVVUG00000010800 or MSMO1

13. Methylsterol Monooxygenase, EC 1.14.13.72
   4alpha-formyl-5alpha-cholesta-8-en-3beta-ol + H+ + NADPH + O2 -> 4alpha-carboxy-5alpha-cholesta-8-en-3beta-ol + H2O + NADP+  (cytosol)
   Genes: ENSVVUG00000000008 or FAXDC2 or LOC112932596 or LOC112912394 or ENSVVUG00000010800 or MSMO1

14. 3Beta-Hydroxysteroid-4Alpha-Carboxylate 3-Dehydrogenase (Decarboxylating), EC 1.1.1.170
   4alpha-carboxy-5alpha-cholesta-8-en-3beta-ol + NADP+ -> 5alpha-cholesta-8-en-3-one + CO2 + H+ + NADPH  (cytosol)
   Genes: NSDHL

15. 3Beta-Hydroxysteroid 3-Dehydrogenase, EC 1.1.1.270
   5alpha-cholesta-8-en-3-one + H+ + NADPH -> cholestenol + NADP+  (cytosol)
   Genes: HSD17B7

16. HMR_1553, EC 5.3.3.5
   cholestenol -> lathosterol  (cytosol)
   Genes: LOC112921328
   Evidence: PMID 11111101, 12133002, 4475632, 5810070

Subsystem: Cholesterol biosynthesis 3 (Kandustch-Russell pathway)